Pathway: RNA polymerase - Microbacterium maritypicum
KEGG pathway mliq03020
Organism: Microbacterium maritypicum (Prokaryotes > Bacteria > Actinomycetota > Microbacterium)
The steps and any description are KEGG's general ones. This genome's genes are matched to them by orthology.
Class: Genetic Information Processing > Transcription

Genes:
* NMQ05_03935: DNA-directed RNA polymerase subunit beta [K03043; EC 2.7.7.6]
* rpoC (NMQ05_03940): DNA-directed RNA polymerase subunit beta' [K03046; EC 2.7.7.6]
* NMQ05_14460: DNA-directed RNA polymerase subunit alpha [K03040; EC 2.7.7.6]
* rpoZ (NMQ05_08855): DNA-directed RNA polymerase subunit omega [K03060; EC 2.7.7.6]
